One subsystem of ecMitoYeast_batch (mitoYeast-GEM), a genome-scale metabolic model of Saccharomyces cerevisiae S288C: 188 reactions and 19 genes (part 2 of 2).

reaction | equation | compartment | EC | gene rule | PMID
acetyl-CoA C-acetyltransferase (reversible) (No1) | acetoacetyl-CoA + coenzyme A + 5.5556e-11 holo_prot_P41338 → 2 acetyl-CoA | cytoplasm | - | ERG10 [YPL028W] | -
alcohol dehydrogenase (ethanol to acetaldehyde) (No1) | ethanol + NAD + 1.9425e-06 holo_prot_P00331 → acetaldehyde + H+ + NADH | cytoplasm | - | ADH2 [YMR303C] | -
alcohol dehydrogenase, (acetaldehyde to ethanol) (arm) | acetaldehyde + H+ + NADH → pmet_r_2115 | cytoplasm | - | ADH5 [YBR145W] or ADH1 [YOL086C] | -
alcohol dehydrogenase, (acetaldehyde to ethanol) (No1) | 9.8155e-07 holo_prot_P38113 + pmet_r_2115 → ethanol + NAD | cytoplasm | - | ADH5 [YBR145W] | -
alcohol dehydrogenase, (acetaldehyde to ethanol) (No2) | 3.0864e-07 holo_prot_P00330 + pmet_r_2115 → ethanol + NAD | cytoplasm | - | ADH1 [YOL086C] | -
fatty-acid--CoA ligase (dodecanoate), ER membrane (No1) | coenzyme A [endoplasmic reticulum membrane] + ATP [endoplasmic reticulum membrane] + laurate [endoplasmic reticulum membrane] + 0.0095785 holo_prot_P30624 [cytoplasm] → lauroyl-CoA [endoplasmic reticulum membrane] + AMP [endoplasmic reticulum membrane] + diphosphate [endoplasmic reticulum membrane] | several | - | FAA1 [YOR317W] | -
fatty-acid--CoA ligase (dodecanoate), ER membrane (reversible) (No1) | lauroyl-CoA [endoplasmic reticulum membrane] + AMP [endoplasmic reticulum membrane] + diphosphate [endoplasmic reticulum membrane] + 0.00079271 holo_prot_P30624 [cytoplasm] → coenzyme A [endoplasmic reticulum membrane] + ATP [endoplasmic reticulum membrane] + laurate [endoplasmic reticulum membrane] | several | - | FAA1 [YOR317W] | -
fatty-acid--CoA ligase (tetradecanoate), ER membrane (arm) | coenzyme A + ATP + myristate → pmet_r_2195 | endoplasmic reticulum membrane | - | FAA4 [YMR246W] or FAA1 [YOR317W] | -
fatty-acid--CoA ligase (tetradecanoate), ER membrane (No1) | 0.0095785 holo_prot_P47912 [cytoplasm] + pmet_r_2195 [endoplasmic reticulum membrane] → myristoyl-CoA [endoplasmic reticulum membrane] + AMP [endoplasmic reticulum membrane] + diphosphate [endoplasmic reticulum membrane] | several | - | FAA4 [YMR246W] | -
fatty-acid--CoA ligase (tetradecanoate), ER membrane (reversible) (arm) | myristoyl-CoA + AMP + diphosphate → pmet_r_2195_REV | endoplasmic reticulum membrane | - | FAA4 [YMR246W] or FAA1 [YOR317W] | -
fatty-acid--CoA ligase (tetradecanoate), ER membrane (reversible) (No1) | 0.00079271 holo_prot_P47912 [cytoplasm] + pmet_r_2195_REV [endoplasmic reticulum membrane] → coenzyme A [endoplasmic reticulum membrane] + ATP [endoplasmic reticulum membrane] + myristate [endoplasmic reticulum membrane] | several | - | FAA4 [YMR246W] | -
fatty-acid--CoA ligase (tetradecanoate), ER membrane (reversible) (No2) | 0.00079271 holo_prot_P30624 [cytoplasm] + pmet_r_2195_REV [endoplasmic reticulum membrane] → coenzyme A [endoplasmic reticulum membrane] + ATP [endoplasmic reticulum membrane] + myristate [endoplasmic reticulum membrane] | several | - | FAA1 [YOR317W] | -
fatty-acid--CoA ligase (tetradecanoate), ER membrane (No2) | 0.0095785 holo_prot_P30624 [cytoplasm] + pmet_r_2195 [endoplasmic reticulum membrane] → myristoyl-CoA [endoplasmic reticulum membrane] + AMP [endoplasmic reticulum membrane] + diphosphate [endoplasmic reticulum membrane] | several | - | FAA1 [YOR317W] | -
fatty-acid--CoA ligase (hexadecanoate), ER membrane (arm) | coenzyme A + ATP + palmitate → pmet_r_2196 | endoplasmic reticulum membrane | - | FAA4 [YMR246W] or FAA1 [YOR317W] | -
fatty-acid--CoA ligase (hexadecanoate), ER membrane (No1) | 0.0095785 holo_prot_P47912 [cytoplasm] + pmet_r_2196 [endoplasmic reticulum membrane] → palmitoyl-CoA [endoplasmic reticulum membrane] + AMP [endoplasmic reticulum membrane] + diphosphate [endoplasmic reticulum membrane] | several | - | FAA4 [YMR246W] | -
fatty-acid--CoA ligase (hexadecanoate), ER membrane (reversible) (arm) | palmitoyl-CoA + AMP + diphosphate → pmet_r_2196_REV | endoplasmic reticulum membrane | - | FAA4 [YMR246W] or FAA1 [YOR317W] | -
fatty-acid--CoA ligase (hexadecanoate), ER membrane (reversible) (No1) | 0.00079271 holo_prot_P47912 [cytoplasm] + pmet_r_2196_REV [endoplasmic reticulum membrane] → coenzyme A [endoplasmic reticulum membrane] + ATP [endoplasmic reticulum membrane] + palmitate [endoplasmic reticulum membrane] | several | - | FAA4 [YMR246W] | -
fatty-acid--CoA ligase (hexadecanoate), ER membrane (reversible) (No2) | 0.00079271 holo_prot_P30624 [cytoplasm] + pmet_r_2196_REV [endoplasmic reticulum membrane] → coenzyme A [endoplasmic reticulum membrane] + ATP [endoplasmic reticulum membrane] + palmitate [endoplasmic reticulum membrane] | several | - | FAA1 [YOR317W] | -
fatty-acid--CoA ligase (hexadecanoate), ER membrane (No2) | 0.0095785 holo_prot_P30624 [cytoplasm] + pmet_r_2196 [endoplasmic reticulum membrane] → palmitoyl-CoA [endoplasmic reticulum membrane] + AMP [endoplasmic reticulum membrane] + diphosphate [endoplasmic reticulum membrane] | several | - | FAA1 [YOR317W] | -
fatty-acid--CoA ligase (hexadecenoate), ER membrane (arm) | coenzyme A + ATP + palmitoleate → pmet_r_2197 | endoplasmic reticulum membrane | - | FAA4 [YMR246W] or FAA1 [YOR317W] | -
fatty-acid--CoA ligase (hexadecenoate), ER membrane (No1) | 0.0095785 holo_prot_P47912 [cytoplasm] + pmet_r_2197 [endoplasmic reticulum membrane] → palmitoleoyl-CoA(4-) [endoplasmic reticulum membrane] + AMP [endoplasmic reticulum membrane] + diphosphate [endoplasmic reticulum membrane] | several | - | FAA4 [YMR246W] | -
fatty-acid--CoA ligase (hexadecenoate), ER membrane (reversible) (arm) | palmitoleoyl-CoA(4-) + AMP + diphosphate → pmet_r_2197_REV | endoplasmic reticulum membrane | - | FAA4 [YMR246W] or FAA1 [YOR317W] | -
fatty-acid--CoA ligase (hexadecenoate), ER membrane (reversible) (No1) | 0.00079271 holo_prot_P47912 [cytoplasm] + pmet_r_2197_REV [endoplasmic reticulum membrane] → coenzyme A [endoplasmic reticulum membrane] + ATP [endoplasmic reticulum membrane] + palmitoleate [endoplasmic reticulum membrane] | several | - | FAA4 [YMR246W] | -
fatty-acid--CoA ligase (hexadecenoate), ER membrane (reversible) (No2) | 0.00079271 holo_prot_P30624 [cytoplasm] + pmet_r_2197_REV [endoplasmic reticulum membrane] → coenzyme A [endoplasmic reticulum membrane] + ATP [endoplasmic reticulum membrane] + palmitoleate [endoplasmic reticulum membrane] | several | - | FAA1 [YOR317W] | -
fatty-acid--CoA ligase (hexadecenoate), ER membrane (No2) | 0.0095785 holo_prot_P30624 [cytoplasm] + pmet_r_2197 [endoplasmic reticulum membrane] → palmitoleoyl-CoA(4-) [endoplasmic reticulum membrane] + AMP [endoplasmic reticulum membrane] + diphosphate [endoplasmic reticulum membrane] | several | - | FAA1 [YOR317W] | -
fatty-acid--CoA ligase (octadecanoate), ER membrane (arm) | coenzyme A + ATP + stearate → pmet_r_2198 | endoplasmic reticulum membrane | - | FAA4 [YMR246W] or FAA1 [YOR317W] | -
fatty-acid--CoA ligase (octadecanoate), ER membrane (No1) | 0.0095785 holo_prot_P47912 [cytoplasm] + pmet_r_2198 [endoplasmic reticulum membrane] → stearoyl-CoA [endoplasmic reticulum membrane] + AMP [endoplasmic reticulum membrane] + diphosphate [endoplasmic reticulum membrane] | several | - | FAA4 [YMR246W] | -
fatty-acid--CoA ligase (octadecanoate), ER membrane (reversible) (arm) | stearoyl-CoA + AMP + diphosphate → pmet_r_2198_REV | endoplasmic reticulum membrane | - | FAA4 [YMR246W] or FAA1 [YOR317W] | -
fatty-acid--CoA ligase (octadecanoate), ER membrane (reversible) (No1) | 0.00079271 holo_prot_P47912 [cytoplasm] + pmet_r_2198_REV [endoplasmic reticulum membrane] → coenzyme A [endoplasmic reticulum membrane] + ATP [endoplasmic reticulum membrane] + stearate [endoplasmic reticulum membrane] | several | - | FAA4 [YMR246W] | -
fatty-acid--CoA ligase (octadecanoate), ER membrane (reversible) (No2) | 0.00079271 holo_prot_P30624 [cytoplasm] + pmet_r_2198_REV [endoplasmic reticulum membrane] → coenzyme A [endoplasmic reticulum membrane] + ATP [endoplasmic reticulum membrane] + stearate [endoplasmic reticulum membrane] | several | - | FAA1 [YOR317W] | -
fatty-acid--CoA ligase (octadecanoate), ER membrane (No2) | 0.0095785 holo_prot_P30624 [cytoplasm] + pmet_r_2198 [endoplasmic reticulum membrane] → stearoyl-CoA [endoplasmic reticulum membrane] + AMP [endoplasmic reticulum membrane] + diphosphate [endoplasmic reticulum membrane] | several | - | FAA1 [YOR317W] | -
fatty-acid--CoA ligase (octadecenoate), ER membrane (arm) | coenzyme A + ATP + oleate → pmet_r_2199 | endoplasmic reticulum membrane | - | FAA4 [YMR246W] or FAA1 [YOR317W] | -
fatty-acid--CoA ligase (octadecenoate), ER membrane (No1) | 0.0095785 holo_prot_P47912 [cytoplasm] + pmet_r_2199 [endoplasmic reticulum membrane] → oleoyl-CoA [endoplasmic reticulum membrane] + AMP [endoplasmic reticulum membrane] + diphosphate [endoplasmic reticulum membrane] | several | - | FAA4 [YMR246W] | -
fatty-acid--CoA ligase (octadecenoate), ER membrane (reversible) (arm) | oleoyl-CoA + AMP + diphosphate → pmet_r_2199_REV | endoplasmic reticulum membrane | - | FAA4 [YMR246W] or FAA1 [YOR317W] | -
fatty-acid--CoA ligase (octadecenoate), ER membrane (reversible) (No1) | 0.00079271 holo_prot_P47912 [cytoplasm] + pmet_r_2199_REV [endoplasmic reticulum membrane] → coenzyme A [endoplasmic reticulum membrane] + ATP [endoplasmic reticulum membrane] + oleate [endoplasmic reticulum membrane] | several | - | FAA4 [YMR246W] | -
fatty-acid--CoA ligase (octadecenoate), ER membrane (reversible) (No2) | 0.00079271 holo_prot_P30624 [cytoplasm] + pmet_r_2199_REV [endoplasmic reticulum membrane] → coenzyme A [endoplasmic reticulum membrane] + ATP [endoplasmic reticulum membrane] + oleate [endoplasmic reticulum membrane] | several | - | FAA1 [YOR317W] | -
fatty-acid--CoA ligase (octadecenoate), ER membrane (No2) | 0.0095785 holo_prot_P30624 [cytoplasm] + pmet_r_2199 [endoplasmic reticulum membrane] → oleoyl-CoA [endoplasmic reticulum membrane] + AMP [endoplasmic reticulum membrane] + diphosphate [endoplasmic reticulum membrane] | several | - | FAA1 [YOR317W] | -
fatty-acid--CoA ligase (dodecanoate), lipid particle (No1) | coenzyme A [lipid particle] + ATP [lipid particle] + laurate [lipid particle] + 0.0095785 holo_prot_P30624 [cytoplasm] → diphosphate [lipid particle] + AMP [lipid particle] + lauroyl-CoA [lipid particle] | several | - | FAA1 [YOR317W] | -
fatty-acid--CoA ligase (dodecanoate), lipid particle (reversible) (No1) | diphosphate [lipid particle] + AMP [lipid particle] + lauroyl-CoA [lipid particle] + 0.00079271 holo_prot_P30624 [cytoplasm] → coenzyme A [lipid particle] + ATP [lipid particle] + laurate [lipid particle] | several | - | FAA1 [YOR317W] | -
fatty-acid--CoA ligase (tetradecanoate), lipid particle (arm) | coenzyme A + ATP + myristate → pmet_r_2201 | lipid particle | - | FAA4 [YMR246W] or FAA1 [YOR317W] | -
fatty-acid--CoA ligase (tetradecanoate), lipid particle (No1) | 0.0095785 holo_prot_P47912 [cytoplasm] + pmet_r_2201 [lipid particle] → diphosphate [lipid particle] + AMP [lipid particle] + myristoyl-CoA [lipid particle] | several | - | FAA4 [YMR246W] | -
fatty-acid--CoA ligase (tetradecanoate), lipid particle (reversible) (arm) | diphosphate + AMP + myristoyl-CoA → pmet_r_2201_REV | lipid particle | - | FAA4 [YMR246W] or FAA1 [YOR317W] | -
fatty-acid--CoA ligase (tetradecanoate), lipid particle (reversible) (No1) | 0.00079271 holo_prot_P47912 [cytoplasm] + pmet_r_2201_REV [lipid particle] → coenzyme A [lipid particle] + ATP [lipid particle] + myristate [lipid particle] | several | - | FAA4 [YMR246W] | -
fatty-acid--CoA ligase (tetradecanoate), lipid particle (reversible) (No2) | 0.00079271 holo_prot_P30624 [cytoplasm] + pmet_r_2201_REV [lipid particle] → coenzyme A [lipid particle] + ATP [lipid particle] + myristate [lipid particle] | several | - | FAA1 [YOR317W] | -
fatty-acid--CoA ligase (tetradecanoate), lipid particle (No2) | 0.0095785 holo_prot_P30624 [cytoplasm] + pmet_r_2201 [lipid particle] → diphosphate [lipid particle] + AMP [lipid particle] + myristoyl-CoA [lipid particle] | several | - | FAA1 [YOR317W] | -
fatty-acid--CoA ligase (hexadecanoate), lipid particle (arm) | coenzyme A + ATP + palmitate → pmet_r_2202 | lipid particle | - | FAA4 [YMR246W] or FAA1 [YOR317W] | -
fatty-acid--CoA ligase (hexadecanoate), lipid particle (No1) | 0.0095785 holo_prot_P47912 [cytoplasm] + pmet_r_2202 [lipid particle] → diphosphate [lipid particle] + AMP [lipid particle] + palmitoyl-CoA [lipid particle] | several | - | FAA4 [YMR246W] | -
fatty-acid--CoA ligase (hexadecanoate), lipid particle (reversible) (arm) | diphosphate + AMP + palmitoyl-CoA → pmet_r_2202_REV | lipid particle | - | FAA4 [YMR246W] or FAA1 [YOR317W] | -
fatty-acid--CoA ligase (hexadecanoate), lipid particle (reversible) (No1) | 0.00079271 holo_prot_P47912 [cytoplasm] + pmet_r_2202_REV [lipid particle] → coenzyme A [lipid particle] + ATP [lipid particle] + palmitate [lipid particle] | several | - | FAA4 [YMR246W] | -
fatty-acid--CoA ligase (hexadecanoate), lipid particle (reversible) (No2) | 0.00079271 holo_prot_P30624 [cytoplasm] + pmet_r_2202_REV [lipid particle] → coenzyme A [lipid particle] + ATP [lipid particle] + palmitate [lipid particle] | several | - | FAA1 [YOR317W] | -
fatty-acid--CoA ligase (hexadecanoate), lipid particle (No2) | 0.0095785 holo_prot_P30624 [cytoplasm] + pmet_r_2202 [lipid particle] → diphosphate [lipid particle] + AMP [lipid particle] + palmitoyl-CoA [lipid particle] | several | - | FAA1 [YOR317W] | -
fatty-acid--CoA ligase (hexadecenoate), lipid particle (arm) | coenzyme A + ATP + palmitoleate → pmet_r_2203 | lipid particle | - | FAA4 [YMR246W] or FAA1 [YOR317W] | -
fatty-acid--CoA ligase (hexadecenoate), lipid particle (No1) | 0.0095785 holo_prot_P47912 [cytoplasm] + pmet_r_2203 [lipid particle] → diphosphate [lipid particle] + AMP [lipid particle] + palmitoleoyl-CoA(4-) [lipid particle] | several | - | FAA4 [YMR246W] | -
fatty-acid--CoA ligase (hexadecenoate), lipid particle (reversible) (arm) | diphosphate + AMP + palmitoleoyl-CoA(4-) → pmet_r_2203_REV | lipid particle | - | FAA4 [YMR246W] or FAA1 [YOR317W] | -
fatty-acid--CoA ligase (hexadecenoate), lipid particle (reversible) (No1) | 0.00079271 holo_prot_P47912 [cytoplasm] + pmet_r_2203_REV [lipid particle] → coenzyme A [lipid particle] + ATP [lipid particle] + palmitoleate [lipid particle] | several | - | FAA4 [YMR246W] | -
fatty-acid--CoA ligase (hexadecenoate), lipid particle (reversible) (No2) | 0.00079271 holo_prot_P30624 [cytoplasm] + pmet_r_2203_REV [lipid particle] → coenzyme A [lipid particle] + ATP [lipid particle] + palmitoleate [lipid particle] | several | - | FAA1 [YOR317W] | -
fatty-acid--CoA ligase (hexadecenoate), lipid particle (No2) | 0.0095785 holo_prot_P30624 [cytoplasm] + pmet_r_2203 [lipid particle] → diphosphate [lipid particle] + AMP [lipid particle] + palmitoleoyl-CoA(4-) [lipid particle] | several | - | FAA1 [YOR317W] | -
fatty-acid--CoA ligase (octadecanoate), lipid particle (arm) | coenzyme A + ATP + stearate → pmet_r_2204 | lipid particle | - | FAA4 [YMR246W] or FAA1 [YOR317W] | -
fatty-acid--CoA ligase (octadecanoate), lipid particle (No1) | 0.0095785 holo_prot_P47912 [cytoplasm] + pmet_r_2204 [lipid particle] → diphosphate [lipid particle] + AMP [lipid particle] + stearoyl-CoA [lipid particle] | several | - | FAA4 [YMR246W] | -
fatty-acid--CoA ligase (octadecanoate), lipid particle (reversible) (arm) | diphosphate + AMP + stearoyl-CoA → pmet_r_2204_REV | lipid particle | - | FAA4 [YMR246W] or FAA1 [YOR317W] | -
fatty-acid--CoA ligase (octadecanoate), lipid particle (reversible) (No1) | 0.00079271 holo_prot_P47912 [cytoplasm] + pmet_r_2204_REV [lipid particle] → coenzyme A [lipid particle] + ATP [lipid particle] + stearate [lipid particle] | several | - | FAA4 [YMR246W] | -
fatty-acid--CoA ligase (octadecanoate), lipid particle (reversible) (No2) | 0.00079271 holo_prot_P30624 [cytoplasm] + pmet_r_2204_REV [lipid particle] → coenzyme A [lipid particle] + ATP [lipid particle] + stearate [lipid particle] | several | - | FAA1 [YOR317W] | -
fatty-acid--CoA ligase (octadecanoate), lipid particle (No2) | 0.0095785 holo_prot_P30624 [cytoplasm] + pmet_r_2204 [lipid particle] → diphosphate [lipid particle] + AMP [lipid particle] + stearoyl-CoA [lipid particle] | several | - | FAA1 [YOR317W] | -
fatty-acid--CoA ligase (octadecenoate), lipid particle (arm) | coenzyme A + ATP + oleate → pmet_r_2205 | lipid particle | - | FAA4 [YMR246W] or FAA1 [YOR317W] | -
fatty-acid--CoA ligase (octadecenoate), lipid particle (No1) | 0.0095785 holo_prot_P47912 [cytoplasm] + pmet_r_2205 [lipid particle] → diphosphate [lipid particle] + AMP [lipid particle] + oleoyl-CoA [lipid particle] | several | - | FAA4 [YMR246W] | -
fatty-acid--CoA ligase (octadecenoate), lipid particle (reversible) (arm) | diphosphate + AMP + oleoyl-CoA → pmet_r_2205_REV | lipid particle | - | FAA4 [YMR246W] or FAA1 [YOR317W] | -
fatty-acid--CoA ligase (octadecenoate), lipid particle (reversible) (No1) | 0.00079271 holo_prot_P47912 [cytoplasm] + pmet_r_2205_REV [lipid particle] → coenzyme A [lipid particle] + ATP [lipid particle] + oleate [lipid particle] | several | - | FAA4 [YMR246W] | -
fatty-acid--CoA ligase (octadecenoate), lipid particle (reversible) (No2) | 0.00079271 holo_prot_P30624 [cytoplasm] + pmet_r_2205_REV [lipid particle] → coenzyme A [lipid particle] + ATP [lipid particle] + oleate [lipid particle] | several | - | FAA1 [YOR317W] | -
fatty-acid--CoA ligase (octadecenoate), lipid particle (No2) | 0.0095785 holo_prot_P30624 [cytoplasm] + pmet_r_2205 [lipid particle] → diphosphate [lipid particle] + AMP [lipid particle] + oleoyl-CoA [lipid particle] | several | - | FAA1 [YOR317W] | -
fatty-acid--CoA ligase (hexadecenoate), peroxisome (No1) | ATP [peroxisome] + coenzyme A [peroxisome] + palmitoleate [peroxisome] + 0.0095785 holo_prot_P39518 [cytoplasm] → AMP [peroxisome] + diphosphate [peroxisome] + palmitoleoyl-CoA(4-) [peroxisome] | several | - | FAA2 [YER015W] | -
acyl-CoA oxidase (palmitoleoyl-CoA) (No1) | oxygen [peroxisome] + palmitoleoyl-CoA(4-) [peroxisome] + 3.2337e-05 holo_prot_P13711 [cytoplasm] → hydrogen peroxide [peroxisome] + trans-2,cis-9-hexadecadienoyl-CoA [peroxisome] | several | - | POX1 [YGL205W] | -
fatty-acid--CoA ligase (hexadecenoate), peroxisome (reversible) (No1) | AMP [peroxisome] + diphosphate [peroxisome] + palmitoleoyl-CoA(4-) [peroxisome] + 0.00079271 holo_prot_P39518 [cytoplasm] → ATP [peroxisome] + coenzyme A [peroxisome] + palmitoleate [peroxisome] | several | - | FAA2 [YER015W] | -
fatty-acid--CoA ligase (octadecenoate), peroxisome (No1) | ATP [peroxisome] + coenzyme A [peroxisome] + oleate [peroxisome] + 0.0095785 holo_prot_P39518 [cytoplasm] → AMP [peroxisome] + diphosphate [peroxisome] + oleoyl-CoA [peroxisome] | several | - | FAA2 [YER015W] | -
acyl-CoA oxidase (oleoyl-CoA) (No1) | oleoyl-CoA [peroxisome] + oxygen [peroxisome] + 3.2337e-05 holo_prot_P13711 [cytoplasm] → hydrogen peroxide [peroxisome] + trans-2,cis-9-octadecadienoyl-CoA [peroxisome] | several | - | POX1 [YGL205W] | -
fatty-acid--CoA ligase (octadecenoate), peroxisome (reversible) (No1) | AMP [peroxisome] + diphosphate [peroxisome] + oleoyl-CoA [peroxisome] + 0.00079271 holo_prot_P39518 [cytoplasm] → ATP [peroxisome] + coenzyme A [peroxisome] + oleate [peroxisome] | several | - | FAA2 [YER015W] | -
fatty-acid--CoA ligase (arachidate), cell envelope (No1) | ATP [cell envelope] + coenzyme A [cell envelope] + arachidate [cell envelope] + 0.0095785 holo_prot_P39002 [cytoplasm] → AMP [cell envelope] + diphosphate [cell envelope] + icosanoyl-CoA [cell envelope] | several | - | FAA3 [YIL009W] | -
fatty-acid--CoA ligase (arachidate), cell envelope (reversible) (No1) | AMP [cell envelope] + diphosphate [cell envelope] + icosanoyl-CoA [cell envelope] + 0.00079271 holo_prot_P39002 [cytoplasm] → ATP [cell envelope] + coenzyme A [cell envelope] + arachidate [cell envelope] | several | - | FAA3 [YIL009W] | -
fatty-acid--CoA ligase (behenate), cell envelope (No1) | ATP [cell envelope] + coenzyme A [cell envelope] + behenate [cell envelope] + 0.0095785 holo_prot_P39002 [cytoplasm] → AMP [cell envelope] + diphosphate [cell envelope] + docosanoyl-CoA [cell envelope] | several | - | FAA3 [YIL009W] | -
fatty-acid--CoA ligase (behenate), cell envelope (reversible) (No1) | AMP [cell envelope] + diphosphate [cell envelope] + docosanoyl-CoA [cell envelope] + 0.00079271 holo_prot_P39002 [cytoplasm] → ATP [cell envelope] + coenzyme A [cell envelope] + behenate [cell envelope] | several | - | FAA3 [YIL009W] | -
fatty-acid--CoA ligase (lignoceric acid), cell envelope (No1) | ATP [cell envelope] + coenzyme A [cell envelope] + lignoceric acid [cell envelope] + 0.0095785 holo_prot_P39002 [cytoplasm] → AMP [cell envelope] + diphosphate [cell envelope] + tetracosanoyl-CoA [cell envelope] | several | - | FAA3 [YIL009W] | -
fatty-acid--CoA ligase (lignoceric acid), cell envelope (reversible) (No1) | AMP [cell envelope] + diphosphate [cell envelope] + tetracosanoyl-CoA [cell envelope] + 0.00079271 holo_prot_P39002 [cytoplasm] → ATP [cell envelope] + coenzyme A [cell envelope] + lignoceric acid [cell envelope] | several | - | FAA3 [YIL009W] | -
fatty-acid--CoA ligase (cerotic acid), cell envelope (No1) | ATP [cell envelope] + coenzyme A [cell envelope] + cerotic acid [cell envelope] + 0.0095785 holo_prot_P39002 [cytoplasm] → AMP [cell envelope] + diphosphate [cell envelope] + hexacosanoyl-CoA [cell envelope] | several | - | FAA3 [YIL009W] | -
fatty-acid--CoA ligase (cerotic acid), cell envelope (reversible) (No1) | AMP [cell envelope] + diphosphate [cell envelope] + hexacosanoyl-CoA [cell envelope] + 0.00079271 holo_prot_P39002 [cytoplasm] → ATP [cell envelope] + coenzyme A [cell envelope] + cerotic acid [cell envelope] | several | - | FAA3 [YIL009W] | -

Subsystem: Fatty acid degradation